Organism: Rhizobium lentis. Proteins placed by automatic annotation (unreviewed entries).

Sub-pathway: GMP from guanine
Step 1 of 1: hypoxanthine phosphoribosyltransferase (EC 2.4.2.8); xanthine phosphoribosyltransferase (EC 2.4.2.22). Genes: gpt (GGI59_002208, A0A7W8UM57)
  GMP + diphosphate = guanine + 5-phospho-alpha-D-ribose 1-diphosphate [RHEA:25424]
  IMP + diphosphate = hypoxanthine + 5-phospho-alpha-D-ribose 1-diphosphate [RHEA:17973]
  XMP + diphosphate = xanthine + 5-phospho-alpha-D-ribose 1-diphosphate [RHEA:10800]

Pathway: GMP biosynthesis via salvage pathway (purine metabolism) in Rhizobium lentis.
